5-methoxycarbonylmethyl-2-thiouridine-tRNA biosynthesis in Furculomyces boomerangus

Class: tRNA modification. Proteins placed by automatic annotation (unreviewed entries).

Member: tRNA carboxymethyluridine synthase (EC 2.3.1.311). Genes: BB559_005819 (A0A2T9Y6G1)
  uridine(34) in tRNA + acetyl-CoA + S-adenosyl-L-methionine + H2O = 5-(carboxymethyl)uridine(34) in tRNA + 5'-deoxyadenosine + L-methionine + CoA + 2 H(+) [RHEA:61020]
Other members. Genes: URM1 (BB559_007428, A0A2T9XXG9), BB559_005902 (A0A2T9Y615), BB559_004865 (A0A2T9YC98), NCS2 (BB559_002906, A0A2T9YR91), BB559_001678 (A0A2T9Z173), BB559_001423 (A0A2T9Z1X2), BB559_000527 (A0A2T9Z521)
